Organism: Sphingobacterium alimentarium. Proteins placed by automatic annotation (unreviewed entries).

Sub-pathway: menaquinol from 1,4-dihydroxy-2-naphthoate
Step 2 of 2: demethylmenaquinone methyltransferase (EC 2.1.1.163). Genes: menG (EDC17_104012, A0A4R3VVB3)
  a 2-demethylmenaquinol + S-adenosyl-L-methionine = a menaquinol + S-adenosyl-L-homocysteine + H(+) [RHEA:42640]

Not placed at a step:
Member: futalosine hydrolase (EC 3.2.2.26). Genes: mqnB (EDC17_102129, A0A4R3VWB8)
  futalosine + H2O = dehypoxanthine futalosine + hypoxanthine [RHEA:25904]
Member: aminodeoxyfutalosine synthase (EC 2.5.1.120). Genes: mqnE (EDC17_100359, A0A4R3W2W7)
  3-[(1-carboxyvinyl)-oxy]benzoate + S-adenosyl-L-methionine + H2O = 6-amino-6-deoxyfutalosine + hydrogencarbonate + L-methionine + H(+) [RHEA:33075]
Member: 5,8-dihydroxy-2-naphthoate synthase (EC 4.1.99.29). Genes: mqnD (EDC17_102616, A0A4R3VS72)
  cyclic dehypoxanthinylfutalosinate = 1,4-dihydroxy-6-naphthoate + dihydroxyacetone [RHEA:33087]
Member: chorismate dehydratase (EC 4.2.1.151). Genes: mqnA (EDC17_100361, A0A4R3VWC0)
  chorismate = 3-[(1-carboxyvinyl)-oxy]benzoate + H2O [RHEA:40051]
Other members. Genes: EDC17_101812 (A0A4R3VYU9)

Pathway: menaquinone biosynthesis (quinol/quinone metabolism) in Sphingobacterium alimentarium.
